Organism: Amborella trichopoda
Source: AmborellaCyc enzyme list, placed on PMN pathways by enzyme name (computationally predicted pathway/genome database)

Reactions in order:
1. ATP + L-methionine + H2O => S-adenosyl-L-methionine + phosphate + diphosphate (EC 2.5.1.6)
   enzyme: methionine adenosyltransferase, encoded by V1.0_SCAFFOLD00045.62, V1.0_SCAFFOLD00057.54
2. S-adenosyl-L-methionine + H+ => S-adenosyl 3-(methylsulfanyl)propylamine + CO2 (EC 4.1.1.50)
   enzyme: S-adenosylmethionine decarboxylase, encoded by V1.0_SCAFFOLD00025.145, V1.0_SCAFFOLD00019.85, V1.0_SCAFFOLD00011.226, V1.0_SCAFFOLD00322.1, V1.0_SCAFFOLD00039.115
3. putrescine + S-adenosyl 3-(methylsulfanyl)propylamine => H+ + spermidine + S-methyl-5'-thioadenosine (EC 2.5.1.16)
   enzyme: spermidine synthase, encoded by V1.0_SCAFFOLD00040.211, V1.0_SCAFFOLD00006.317, V1.0_SCAFFOLD00006.316, V1.0_SCAFFOLD00061.111
4. S-methyl-5'-thioadenosine + H2O => 5-(methylsulfanyl)-D-ribose + adenine (EC 3.2.2.9, 3.2.2.16)
   enzyme: 5'-methylthioadenosine nucleosidase, encoded by V1.0_SCAFFOLD00362.1, V1.0_SCAFFOLD00109.98, V1.0_SCAFFOLD00109.99, V1.0_SCAFFOLD00361.1
5. ATP + 5-(methylsulfanyl)-D-ribose => H+ + ADP + S-methyl-5-thio-α-D-ribose 1-phosphate (EC 2.7.1.100)
   enzyme: MTR kinase, encoded by V1.0_SCAFFOLD00015.51, V1.0_SCAFFOLD00015.22, V1.0_SCAFFOLD00015.42, V1.0_SCAFFOLD00015.43, V1.0_SCAFFOLD00015.50

Genes (20): V1.0_SCAFFOLD00045.62, V1.0_SCAFFOLD00057.54, V1.0_SCAFFOLD00025.145, V1.0_SCAFFOLD00019.85, V1.0_SCAFFOLD00011.226, V1.0_SCAFFOLD00322.1, V1.0_SCAFFOLD00039.115, V1.0_SCAFFOLD00040.211, V1.0_SCAFFOLD00006.317, V1.0_SCAFFOLD00006.316, V1.0_SCAFFOLD00061.111, V1.0_SCAFFOLD00362.1, V1.0_SCAFFOLD00109.98, V1.0_SCAFFOLD00109.99, V1.0_SCAFFOLD00361.1, V1.0_SCAFFOLD00015.51, V1.0_SCAFFOLD00015.22, V1.0_SCAFFOLD00015.42, V1.0_SCAFFOLD00015.43, V1.0_SCAFFOLD00015.50

This is the pathway L-methionine salvage cycle I (bacteria and plants)

Identifier: PWY-7528
Synonyms: 5'-methylthioadenosine cycle; MTA cycle; Yang cycle
Pathway class: L-methionine Salvage
Sub-pathways: S-methyl-5'-thioadenosine degradation I; spermidine biosynthesis I; S-adenosyl-L-methionine biosynthesis
Evidence in the reference record: computational

Summary (from the reference record of this pathway):
The biosynthesis of several important metabolites involves the consumption of L-methionine through the utilization of S-adenosyl-L-methionine (SAM), in a reaction that releases S-methyl-5'-thioadenosine (MTA). These metabilites include polyamines (see spermine biosynthesis, spermidine biosynthesis I and aminopropylcadaverine biosynthesis), ethene (see ethylene biosynthesis I (plants)), and bacterial auto-inducers (see autoinducer AI-1 biosynthesis). S-methyl-5'-thioadenosine is a strong inhibitor of polyamine biosynthesis and transmethylation reactions, and its concentration is tightly regulated through the methionine salvage cycle, where MTA is recycled through a series of reactions back to L-methionine. The methionine salvage pathway, also called the Yang cycle, is present with some variations in all types of organisms [PMID 19946895] (Escherichia coli is a notorious exception). It has been partially characterized from a number of organisms, including bacteria [PMID 8227039, 7852397, 8694776, 9880484, 11371200], plants, yeast [PMID 3906034], protozoal parasites [PMID 8585735, 11443076] and rat [PMID 7007366, 7068632, 7852397]. The pathway was best studied in the Gram-negative bacterium Klebsiella pneumoniae. While most of the pathway is conserved among all organisms, several variants exist that differ in the initial steps of the pathway, between S-methyl-5'-thioadenosine (MTA) and 5-(methylthio)ribulose 1-phosphate (MTRP). These variants, describing bacteria and plants, higher eukaryotes, and protozoa, are described by several pathways under S-methyl-5'-thioadenosine Degradation. This metabolic differences in the early steps of the methionine salvage pathway are being exploited for developing new drugs targeted against pathogenic microorganisms [PMID 2854458, 2153115, 1929327]. Several variants of the methionine salvage cycle are available in MetaCyc. The pathway shown here operates in bacteria and plants and includes polyamine biosynthesis. About This Pathway The pathway shown here depicts the formation of MTA by the production of the polyamine spermidine, although MTA is also formed during the biosynthesis of other polyamines. Unlike in higher eukaryotes, where the recycling of MTA to methionine starts with phosphorolytic cleavage by EC 2.4.2.28, S-methyl-5′-thioadenosine phosphorylase to yield S-(methyl-5-thio-α-D-ribose 1-phosphate, in most bacteria and plants this conversion is achieved by the action of two enzymes - EC 3.2.2.16, methylthioadenosine nucleosidase and EC 2.7.1.100, S-methyl-5-thioribose kinase, via the intermediate S-methyl-5-thio-D-ribose [PMID 8694776, 10574451] (see S-methyl-5'-thioadenosine degradation I). Once S-(methyl-5-thio-α-D-ribose 1-phosphate is formed, it is recycled back to L-methionine in 6 steps, comprising an isomerase, a dehydratase, an enolase, a phosphatase, an oxygenase, and a transaminase. The last enzyme, a glutamine-dependent transaminase, produces the byproduct 2-oxoglutaramate, which is believed to be toxic. Thus an additional enzyme, an ω-amidase that converts the latter to 2-oxoglutarate, is also considered a part of the pathway [PMID 24837359]. A few notes of interest about the enzymes of this pathway At least in some strains, such as Bacillus subtilis, EC 5.3.2.5, 2,3-diketo-5-methylthiopentyl-1-phosphate enolase, is a one of the few members of the RubisCO protein family [PMID 17352497]. The reaction catalyzed by EC 1.13.11.54, acireductone dioxygenase [iron(II)-requiring], can occur non-enzymatically in the presence of air. It is yet unknown whether the non-enzymatic reaction occurs in vivo [PMID 7852397]. If the enzyme that usually catalyzes this reaction binds a Ni2+ instead of Fe2+, it catalyzes a different reaction (EC 1.13.11.53, acireductone dioxygenase (Ni2+-requiring)), forming a shunt of the methionine salvage pathway (see 3-methylthiopropanoate biosynthesis) [PMID 7852397, 9880484, 11371200]. While the purpose of this shunt is yet unknown, it has been suggested that it may provide a mechanism for regulating L-methionine levels in vivo [PMID 11371200]. In some organisms, such as Klebsiella oxytoca, the reactions catalyzed by EC 5.3.2.5, 2,3-diketo-5-methylthiopentyl-1-phosphate enolase (MtnW) and EC 3.1.3.87, 2-hydroxy-3-keto-5-methylthiopentenyl-1-phosphate phosphatase (MtnX) are catalyzed by a single enzyme, EC 3.1.3.77, acireductone synthase (MtnC).
